L-dopa and L-dopachrome biosynthesis in Pylaiella littoralis
Subsystem of 16bestgem Pylaiella littoralis, a genome-scale metabolic model of Pylaiella littoralis. It holds 3 reactions and 2 genes.

1. L-Tyrosine,L-dopa:oxygen oxidoreductase (MONOPHENOL-MONOOXYGENASE-RXN)
   dioxygen + L-tyrosine → dopaquinone + H2O  (cytosol)
   Genes: (P_littoralis_Contig619_35_3) or (P_littoralis_Contig37_60_1)

2. rxn02609 (RXN-11369)
   dopaquinone + leucodopachrome → L-dopachrome + L-dopa  (cytosol)

3. rxn11972 (RXN-8483)
   dopaquinone → H+ + leucodopachrome  (cytosol)